# Thiamine metabolism - Microbacterium resistens
KEGG pathway mrn00730
Organism: Microbacterium resistens (Prokaryotes > Bacteria > Actinomycetota > Microbacterium)
Derived from the reference map by orthology, which does not show that the pathway is active here.
Class: Metabolism > Metabolism of cofactors and vitamins

## Thiamine salvage pathway, HMP/HET => TMP (module M00899, complete in this genome)
1) 5-(2-Hydroxyethyl)-4-methylthiazole => 4-Methyl-5-(2-phosphooxyethyl)thiazole. ATP + 5-(2-Hydroxyethyl)-4-methylthiazole <=> ADP + 4-Methyl-5-(2-phosphooxyethyl)thiazole (R04448, EC 2.7.1.50). Catalysed by hydroxyethylthiazole kinase: thiM (K8F61_01810).
2) New starting compound: 4-Amino-5-hydroxymethyl-2-methylpyrimidine => 4-Amino-2-methyl-5-(phosphooxymethyl)pyrimidine. ATP + 4-Amino-5-hydroxymethyl-2-methylpyrimidine <=> ADP + 4-Amino-2-methyl-5-(phosphooxymethyl)pyrimidine (R03471, EC 2.7.1.49). Catalysed by hydroxymethylpyrimidine kinase / phosphomethylpyrimidine kinase / thiamine-phosphate diphosphorylase: K8F61_01815.
3) 4-Amino-2-methyl-5-(phosphooxymethyl)pyrimidine => 4-Amino-5-hydroxymethyl-2-methylpyrimidine diphosphate. ATP + 4-Amino-2-methyl-5-(phosphooxymethyl)pyrimidine <=> ADP + 4-Amino-5-hydroxymethyl-2-methylpyrimidine diphosphate (R04509, EC 2.7.4.7). Catalysed by hydroxymethylpyrimidine kinase / phosphomethylpyrimidine kinase / thiamine-phosphate diphosphorylase: K8F61_01815.
4) 4-Amino-5-hydroxymethyl-2-methylpyrimidine diphosphate + 4-Methyl-5-(2-phosphooxyethyl)thiazole => Thiamin monophosphate. 4-Amino-5-hydroxymethyl-2-methylpyrimidine diphosphate + 4-Methyl-5-(2-phosphooxyethyl)thiazole <=> Diphosphate + Thiamin monophosphate (R03223, EC 2.5.1.3). Catalysed by hydroxymethylpyrimidine kinase / phosphomethylpyrimidine kinase / thiamine-phosphate diphosphorylase: K8F61_01815.

## Further reactions
* 4-Amino-5-hydroxymethyl-2-methylpyrimidine diphosphate + 2-(2-Carboxy-4-methylthiazol-5-yl)ethyl phosphate => Thiamin monophosphate. 4-Amino-5-hydroxymethyl-2-methylpyrimidine diphosphate + 2-(2-Carboxy-4-methylthiazol-5-yl)ethyl phosphate <=> Thiamin monophosphate + Diphosphate + CO2 (R10712, EC 2.5.1.3). Catalysed by hydroxymethylpyrimidine kinase / phosphomethylpyrimidine kinase / thiamine-phosphate diphosphorylase: K8F61_01815.
* Thiamin monophosphate => Thiamin diphosphate. ATP + Thiamin monophosphate <=> ADP + Thiamin diphosphate (R00617, EC 2.7.4.16). Catalysed by thiamine-monophosphate kinase: thiL (K8F61_06065).
* Thiamin monophosphate => Thiamine. Thiamin monophosphate + H2O <=> Thiamine + Orthophosphate (R02135, EC 3.1.3.100). Catalysed by ribosome biogenesis GTPase / thiamine phosphate phosphatase: rsgA (K8F61_07710).
* Thiamin diphosphate => Thiamin monophosphate. Thiamin diphosphate + H2O <=> Thiamin monophosphate + Orthophosphate (R00615, EC 3.6.1.-). Catalysed by ribosome biogenesis GTPase / thiamine phosphate phosphatase: rsgA.
* Thiamin diphosphate => Thiamin triphosphate. Thiamin diphosphate + ADP <=> Thiamin triphosphate + AMP (R11319, EC 2.7.4.3). Catalysed by adenylate kinase: K8F61_17655.
* D-Glyceraldehyde 3-phosphate + Pyruvate => 1-Deoxy-D-xylulose 5-phosphate. Pyruvate + D-Glyceraldehyde 3-phosphate <=> 1-Deoxy-D-xylulose 5-phosphate + CO2 (R05636, EC 2.2.1.7). Catalysed by 1-deoxy-D-xylulose-5-phosphate synthase: dxs (K8F61_04685).
* [Enzyme]-cysteine + L-Cysteine => [Enzyme]-S-sulfanylcysteine. [Enzyme]-cysteine + L-Cysteine <=> [Enzyme]-S-sulfanylcysteine + L-Alanine (R07460, EC 2.8.1.7). Catalysed by cysteine desulfurase: K8F61_01200, K8F61_05770.

## Modules complete in this genome
* Thiamine salvage pathway, HMP/HET => TMP (M00899)
